Pathway: Proteasome - Zymoseptoria tritici
KEGG pathway ztr03050
Organism: Zymoseptoria tritici (Eukaryotes > Fungi > Ascomycetes > Dothideomycetes)
The steps and any description are KEGG's general ones. This genome's genes are matched to them by orthology.
Class: Genetic Information Processing > Folding, sorting and degradation

The proteasome is a protein-destroying apparatus involved in many essential cellular functions, such as regulation of cell cycle, cell differentiation, signal transduction pathways, antigen processing for appropriate immune responses, stress signaling, inflammatory responses, and apoptosis. It is capable of degrading a variety of cellular proteins in a rapid and timely fashion and most substrate proteins are modified by ubiquitin before their degradation by the proteasome. The proteasome is a large protein complex consisting of a proteolytic core called the 20S particle and ancillary factors that regulate its activity in various ways. The most common form is the 26S proteasome containing one 20S core particle and two 19S regulatory particles that enable the proteasome to degrade ubiquitinated proteins by an ATP-dependent mechanism. Another form is the immunoproteasome containing two 11S regulatory particles, PA28 alpha and PA28 beta, which are induced by interferon gamma under the conditions of intensified immune response. Other regulatory particles include PA28 gamma and PA200. Although PA28 gamma also belongs to a family of activators of the 20S proteasome, it is localized within the nucleus and forms a homoheptamer. PA28 gamma has been implicated in the regulation of cell cycle progression and apoptosis. PA200 has been identified as a large nuclear protein that stimulates proteasomal hydrolysis of peptides.

Genes:
- MYCGRDRAFT_73064: hypothetical protein [K03033]
- MYCGRDRAFT_65563: hypothetical protein [K06693]
- MYCGRDRAFT_77897: proteasome regulatory particle subunit RPN5 [K03035]
- MYCGRDRAFT_73579: hypothetical protein [K03036]
- MYCGRDRAFT_107306: hypothetical protein [K03037]
- MYCGRDRAFT_68817: proteasome regulatory particle subunit RPN8 [K03038]
- MYCGRDRAFT_76790: hypothetical protein [K03039]
- CSN5 (MYCGRDRAFT_51814): proteasome regulatory particle subunit RPN11 [K03030]
- MYCGRDRAFT_109914: hypothetical protein [K03031]
- MYCGRDRAFT_53825: proteasome regulatory particle subunit RPN10 [K03029]
- MYCGRDRAFT_62652: proteasome regulatory particle subunit RPN1 [K03028]
- MYCGRDRAFT_71948: hypothetical protein [K03032]
- MYCGRDRAFT_102741: hypothetical protein [K06691]
- MYCGRDRAFT_53126: proteasome regulatory particle subunit RPT1 [K03061]
- MYCGRDRAFT_61250: proteasome regulatory particle subunit [K03062]
- PATPB2401 (MYCGRDRAFT_99610): proteasome regulatory particle subunit RPT6 [K03066]
- PATPA2401 (MYCGRDRAFT_100746): proteasome regulatory particle subunit [K03064]
- MYCGRDRAFT_55400: proteasome regulatory particle subunit RPT5 [K03065]
- MYCGRDRAFT_76782: proteasome regulatory particle subunit [K03063]
- MYCGRDRAFT_56573: hypothetical protein [K06699]
- MYCGRDRAFT_102177: proteasome core particle subunit alpha 1 [K02730; EC 3.4.25.1]
- MYCGRDRAFT_66573: proteasome core particle subunit alpha 2 [K02726; EC 3.4.25.1]
- MYCGRDRAFT_104004: proteasome core particle subunit alpha 3 [K02728; EC 3.4.25.1]
- MYCGRDRAFT_74348: proteasome core particle subunit alpha 4 [K02731; EC 3.4.25.1]
- MYCGRDRAFT_76460: proteasome core particle subunit alpha 5 [K02729; EC 3.4.25.1]
- MYCGRDRAFT_55479: hypothetical protein [K02725; EC 3.4.25.1]
- MYCGRDRAFT_73729: proteasome core particle subunit alpha 7 [K02727; EC 3.4.25.1]
- MYCGRDRAFT_73771: proteasome core particle subunit beta 1 [K02738; EC 3.4.25.1]
- MYCGRDRAFT_101520: proteasome core particle subunit beta 2 [K02739; EC 3.4.25.1]
- MYCGRDRAFT_105064: proteasome core particle subunit beta 3 [K02735; EC 3.4.25.1]
- MYCGRDRAFT_44624: proteasome core particle subunit beta 4 [K02734; EC 3.4.25.1]
- MYCGRDRAFT_109970: proteasome core particle subunit beta 5 [K02737; EC 3.4.25.1]
- MYCGRDRAFT_105119: proteasome core particle subunit beta 6 [K02732; EC 3.4.25.1]
- MYCGRDRAFT_74168: proteasome core particle subunit beta 7 [K02736; EC 3.4.25.1]
- MYCGRDRAFT_95977: hypothetical protein [K11599]
